Organism: Microchloropsis gaditana. Proteins placed by automatic annotation (unreviewed entries).

Sub-pathway: 5-amino-6-(D-ribitylamino)uracil from GTP
Step 1 of 4: GTP cyclohydrolase II (EC 3.5.4.25). Genes: Naga_100158g13 (W7TIF2)
  GTP + 4 H2O = 2,5-diamino-6-hydroxy-4-(5-phosphoribosylamino)-pyrimidine + formate + 2 phosphate + 3 H(+) [RHEA:23704]

Sub-pathway: riboflavin from 2-hydroxy-3-oxobutyl phosphate and 5-amino-6-(D-ribitylamino)uracil
Step 1 of 2: 6,7-dimethyl-8-ribityllumazine synthase (EC 2.5.1.78). Genes: Naga_100004g9 (W7TXK0)
  (2S)-2-hydroxy-3-oxobutyl phosphate + 5-amino-6-(D-ribitylamino)uracil = 6,7-dimethyl-8-(1-D-ribityl)lumazine + phosphate + 2 H2O + H(+) [RHEA:26152]

Not placed at a step:
Other members. Genes: Naga_100017g2 (W7TRF9), Naga_100002g158 (W7TRI1)

Pathway: riboflavin biosynthesis (cofactor biosynthesis) in Microchloropsis gaditana.
